Tryptophan metabolism - Paenibacillus albicereus
KEGG pathway palr00380
Organism: Paenibacillus albicereus (Prokaryotes > Bacteria > Bacilli > Paenibacillus)
Projected from a reference pathway through KEGG orthologs, so not all of it need apply to this organism.
Class: Metabolism > Amino acid metabolism

Reactions:
- L-Formylkynurenine => L-Kynurenine. L-Formylkynurenine + H2O <=> Formate + L-Kynurenine (R01959, EC 3.5.1.9). Catalysed by arylformamidase: HGI30_06505.
- 3-Hydroxyanthranilate => Cinnavalininate. 2 3-Hydroxyanthranilate + 4 Oxygen <=> Cinnavalininate + 2 Superoxide + 2 Hydrogen peroxide + 2 H+ (R02670, EC 1.11.1.6). Catalysed by catalase: HGI30_05045, HGI30_05150, HGI30_22255, HGI30_22340.
- Formylanthranilate => Anthranilate. Formylanthranilate + H2O <=> Formate + Anthranilate (R00988, EC 3.5.1.9). Catalysed by arylformamidase: HGI30_06505.
- 2-Oxoadipate => Glutaryl-CoA. 2-Oxoadipate + CoA + NAD+ <=> Glutaryl-CoA + CO2 + NADH + H+ (R01933, EC 1.2.1.-). Catalysed by dihydrolipoyl dehydrogenase: lpdA (HGI30_09720), lpdA (HGI30_11100); 2-oxoglutarate dehydrogenase E2 component (dihydrolipoamide succinyltransferase): odhB (HGI30_10630).
- Acetoacetyl-CoA => Acetyl-CoA. 2 Acetyl-CoA <=> CoA + Acetoacetyl-CoA (R00238, EC 2.3.1.9). Catalysed by acetyl-CoA C-acetyltransferase: HGI30_00805.
- 5-Hydroxy-N-formylkynurenine => 5-Hydroxykynurenine. 5-Hydroxy-N-formylkynurenine + H2O <=> 5-Hydroxykynurenine + Formate (R04911, EC 3.5.1.9). Catalysed by arylformamidase: HGI30_06505.
